Organism: Monodelphis domestica
Source: TargetScanHuman 8.0
Method: default predictions from seed matches in 3' UTRs; a lower score predicts stronger repression; sites lie in this species' sequence aligned to the human 3' UTR, and genes are matched by the human symbol

Cumulative weighted context++ score -0.4 or lower (117):
- ABHD6 (abhydrolase domain containing 6, acylglycerol lipase)
- ADGRB3 (adhesion G protein-coupled receptor B3)
- ANKRD27 (ankyrin repeat domain 27)
- AVIL (advillin)
- B3GALT2 (beta-1,3-galactosyltransferase 2)
- BACH2 (BACH transcriptional regulator 2)
- BHLHE22 (basic helix-loop-helix family member e22)
- BMP2K (BMP2 inducible kinase)
- BRPF3 (bromodomain and PHD finger containing 3)
- CACNA2D2 (calcium voltage-gated channel auxiliary subunit alpha2delta 2)
- CACNB1 (calcium voltage-gated channel auxiliary subunit beta 1)
- CACNB4 (calcium voltage-gated channel auxiliary subunit beta 4)
- CASP2 (caspase 2)
- CBLN3 (cerebellin 3 precursor)
- CD164 (CD164 molecule)
- CELF2 (CUGBP Elav-like family member 2)
- CREB3L2 (cAMP responsive element binding protein 3 like 2)
- CTDSP1 (CTD small phosphatase 1)
- CYB561D1 (cytochrome b561 family member D1)
- CYRIB (CYFIP related Rac1 interactor B)
- DDAH1 (dimethylarginine dimethylaminohydrolase 1)
- DGKH (diacylglycerol kinase eta)
- DPY19L3 (dpy-19 like C-mannosyltransferase 3)
- E2F5 (E2F transcription factor 5)
- EIF4EBP2 (eukaryotic translation initiation factor 4E binding protein 2)
- EZR (ezrin)
- FAM216A (family with sequence similarity 216 member A)
- FHL1 (four and a half LIM domains 1)
- FOXK2 (forkhead box K2)
- FOXO1 (forkhead box O1)
- FOXQ1 (forkhead box Q1)
- FRS2 (fibroblast growth factor receptor substrate 2)
- GAP43 (growth associated protein 43)
- GNE (glucosamine (UDP-N-acetyl)-2-epimerase/N-acetylmannosamine kinase)
- GNG12 (G protein subunit gamma 12)
- GPR135 (G protein-coupled receptor 135)
- GULP1 (GULP PTB domain containing engulfment adaptor 1)
- HAS2 (hyaluronan synthase 2)
- HSPA2 (heat shock protein family A (Hsp70) member 2)
- IFT88 (intraflagellar transport 88)
- INA (internexin neuronal intermediate filament protein alpha)
- INSIG2 (insulin induced gene 2)
- INSM2 (INSM transcriptional repressor 2)
- JAZF1 (JAZF zinc finger 1)
- JMJD6 (jumonji domain containing 6, arginine demethylase and lysine hydroxylase)
- KLHL8 (kelch like family member 8)
- KPNB1 (karyopherin subunit beta 1)
- LDB2 (LIM domain binding 2)
- LOC100024070 (ETS variant transcription factor 3)
- LPPR4
- LRRC4 (leucine rich repeat containing 4)
- LRRC7 (leucine rich repeat containing 7)
- MAB21L2 (mab-21 like 2)
- MAP2K1 (mitogen-activated protein kinase kinase 1)
- MAP3K3 (mitogen-activated protein kinase kinase kinase 3)
- MDM4 (MDM4 regulator of p53)
- MITF (melanocyte inducing transcription factor)
- MOB1B (MOB kinase activator 1B)
- MSN (moesin)
- MYRIP (myosin VIIA and Rab interacting protein)
- NEXMIF (neurite extension and migration factor)
- NHLH2 (nescient helix-loop-helix 2)
- NOVA1 (NOVA alternative splicing regulator 1)
- NOVA2 (NOVA alternative splicing regulator 2)
- NTN4 (netrin 4)
- NUS1 (NUS1 dehydrodolichyl diphosphate synthase subunit)
- OGDH (oxoglutarate dehydrogenase)
- PAX5 (paired box 5)
- PDK2 (pyruvate dehydrogenase kinase 2)
- PHF20L1 (PHD finger protein 20 like 1)
- PLAGL1 (PLAG1 like zinc finger 1)
- PLPBP (pyridoxal phosphate binding protein)
- PPP3R1 (protein phosphatase 3 regulatory subunit B, alpha)
- PRKAR1A (protein kinase cAMP-dependent type I regulatory subunit alpha)
- PRKCE (protein kinase C epsilon)
- PRRX1 (paired related homeobox 1)
- PTGER3 (prostaglandin E receptor 3)
- PTP4A1 (protein tyrosine phosphatase 4A1)
- RALB (RAS like proto-oncogene B)
- RALGPS1 (Ral GEF with PH domain and SH3 binding motif 1)
- RALGPS2 (Ral GEF with PH domain and SH3 binding motif 2)
- RASA1 (RAS p21 protein activator 1)
- RDH10 (retinol dehydrogenase 10)
- REV1 (REV1 DNA directed polymerase)
- RHPN2 (rhophilin Rho GTPase binding protein 2)
- RNF152 (ring finger protein 152)
- RUNDC3B (RUN domain containing 3B)
- SELENOI (selenoprotein I)
- SGMS2 (sphingomyelin synthase 2)
- SH3BP5 (SH3 domain binding protein 5)
- SH3KBP1 (SH3 domain containing kinase binding protein 1)
- SLC16A9 (solute carrier family 16 member 9)
- SLC1A1 (solute carrier family 1 member 1)
- SLC25A42 (solute carrier family 25 member 42)
- SLC35A1 (solute carrier family 35 member A1)
- SLC39A1 (solute carrier family 39 member 1)
- SLC7A8 (solute carrier family 7 member 8)
- SLCO3A1 (solute carrier organic anion transporter family member 3A1)
- SNX29 (sorting nexin 29)
- SNX30 (sorting nexin family member 30)
- SPAST (spastin)
- ST8SIA3 (ST8 alpha-N-acetyl-neuraminide alpha-2,8-sialyltransferase 3)
- STARD7 (StAR related lipid transfer domain containing 7)
- TBR1 (T-box brain transcription factor 1)
- TBX1 (T-box transcription factor 1)
- TCF7L2 (transcription factor 7 like 2)
- TMEM170B (transmembrane protein 170B)
- TTYH3 (tweety family member 3)
- UBE2L3 (ubiquitin conjugating enzyme E2 L3)
- USP6
- WDR82 (WD repeat domain 82)
- WIPI2 (WD repeat domain, phosphoinositide interacting 2)
- WNK2 (WNK lysine deficient protein kinase 2)
- ZFAND5 (zinc finger AN1-type containing 5)
- ZFP36L1 (ZFP36 like 1 zinc finger CCCH-type)
- ZHX2 (zinc fingers and homeoboxes 2)
- ZIC2 (Zic family zinc finger 2)

Score from -0.4 to -0.2 (249):
PCDH17, CNN3, NUDT3, MBLAC2, ATF2, TRIO, SATB2, PPP1R9B, SNX17, SSH1, USP44, FYN, EXT1, ASPNAT, MYB, SCYL3, DGCR2, RPS6KA6, SEZ6L, SHOX2, SLC26A4, LRP6, MTSS1, WHR1, C10orf131,
ARID5B, GRID2, SMCR8, C20orf194, CTDP1, CLPTM1L, NEK7, GAD2, CTDSP2, RAB35, SLC6A9, SLC35A2, GRIA4, GPRC5C, ZFHX4, SMAD7, TCF4, ZNF704, CREBRF, GPHN, LOC100011605, SORT1, CDH20, TMEM170A, KPNA5,
LOC100010949, BRWD3, MT1G, HOOK3, KLF3, PPP4R1L, CPEB4, RPS6KA2, MAL2, UBE2D4, MPHOSPH8, FMR1, ADRA2C, LOC100012273, CDYL2, CDK5R2, CHMP2B, AJAP1, ERC2, KPNA3, PLEKHA8, DLAT, GRHL2, FRMPD4, RAB23,
CCL4L2, SLC10A7, MBNL1, IRS1, FOXP2, NPNT, KIF5B, GRM5, PAPPA, CTNND1, STK17B, ITPR1, EPB41L3, GNA11, OSBPL2, STC2, APPL1, EVI5, HOXA5, SLC9A2, PLCXD3, GMFB, VAT1, MT1H, DLGAP2,
VANGL2, NPTX2, ZNF609, LOC100618160, PPP4R2, FOXO3, CFL1, MECOM, NLGN2, BICC1, NSG2, PIK3C2A, UNC13C, YIPF4, MT1E, MYO16, CLVS2, MAP2K3, LGI1, CDH7, ATG9A, UBE2G1, SPG21, MT2A, SPSB1,
ATG16L1, ACTR2, SLC12A5, GRM7, CUL4A, RAC1, NAV3, USP6NL, ANKIB1, PPP4R3A, BICD2, BASP1, FLJ20373, INIP, SPTSSB, GDNF, YWHAG, CELSR1, BEND4, PC, SLC22A23, MFAP3, OPCML, ABCA1, TMEM178B,
PFN1, MIER2, PARD3B, RAB8B, SLC10A3, UCK2, CDC42BPB, LNX2, CCL4L1, GNA13, RNF130, TRAM2, FBXW11, HSPA13, RCC2, MED1, BCL2L11, LRIG1, PNPLA8, FUT9, ATXN1, DAB1, AP2B1, SOCS6, CDIPT,
CELF6, TMEM248, RAB6B, FAM171A1, PDLIM7, MGAT5, LDLRAD4, PURA, ABAT, ITPR2, EPHA3, PLEKHM1, RSF1, COBL, LPP, NETO2, GPM6A, PTPRN2, TPM1, SIK1, BRINP2, FXR1, ATXN3, PHIP, FOXRED2,
FAM78A, RHOQ, TAF15, CCDC144A, CDK18, ZBTB41, LRCH2, CELSR2, KTN1, FADS3, HBEGF, YES1, COG3, GRIA1, SPEN, FAM43A, PRELID3B, PAIP2, SECISBP2L, SCAMP3, ALK, KCNN3, CCDC92, ACVR1, NACC1,
SLC33A1, BICRAL, LCP1, FAM222B, ZHX1, PDCD6, PMEPA1, DCUN1D1, CBFA2T3, XKR4, TSPAN9, BCAT1, IGSF11, FAM73A, PPP3CA, CPEB1, HBP1, USP13, CCDC88C, SPIN1, CORO2B, ZC3H12C, COL13A1, PTPN9

Score weaker than -0.2, or not scored (434):
ABHD2 ACVR2A ACVR2B ADAM19 ADAM22 ADAM23 ADAT2 ADD3 ADGRA2 ADGRL1 ADGRL2 ADGRL3 ADK AGO2 AGO3 AGO4 AGRN AHCYL1 AMOTL2 ANKRD28 ANKRD52 ANTXR2 ANXA11 AREL1 ARFGEF3
ARHGAP6 ARHGDIA ARHGEF3 ARID2 ARID3A ARID4A ARPP19 ARRDC3 ARSJ ATG7 ATP6V1C1 ATP8A1 AZIN1 B3GALT1 BCL2 BICD1 BNC2 BPNT2 BRMS1L BRWD1 BZW1 C10orf32 C16orf70 C1orf198 C2CD5
C2orf69 C5orf30 CABLES1 CACNA1B CACNA1C CACNA1G CACNA2D1 CADM1 CADM2 CAMK2N1 CAMSAP2 CBLN4 CBX2 CCDC88A CCNG2 CCNJ CCNY CDC42BPA CDC42BPG CDC73 CELF1 CEP41 CEP83 CEP85L CERS2
CHIC1 CHST1 CHST10 CLIC5 CLOCK CLVS1 CNNM2 CNNM3 CNOT6L COL25A1 CORO1C CPSF6 CREB1 CREG2 CSNK1D CSRNP3 CTSB CTTN DAAM1 DCUN1D3 DCX DENR DIXDC1 DMRT3 DMXL1
DNMT3A DOCK4 DOK4 DOT1L DPYSL5 DYRK2 EBF1 EBF3 EEA1 EEF1E1 EFNB2 EGR3 EI24 EIF3J EIF5 ELAPOR2 ELAVL2 ELAVL4 ELL ELL2 ELOVL2 EML5 EPAS1 ERBB4 ERLIN1
ERO1B ESRRG ETF1 ETNK2 F13A1 FAF2 FAM110B FAM149B1 FAM53C FAM8A1 FARP1 FAT3 FBXO32 FBXO33 FBXO42 FEM1B FEM1C FGD4 FGF14 FGF9 FN1 FNBP1 FNDC3B FOXN3 FOXP1
FRMD4A FRMD5 FST FURIN FYTTD1 GABRB1 GALNT2 GAN GAPVD1 GATA6 GFRA1 GID4 GNAI3 GPM6B GPR22 GPR6 GPR85 GRB2 GRID1 GRIK4 HECW2 HES1 HHIP HIF1AN HNF4G
IGDCC3 IGF1R IGF2BP1 IGSF3 IL1RAPL1 INTS13 INTS6 IRF6 ISL1 IVNS1ABP JADE2 JMJD1C JPT2 KCNH5 KCNK10 KCTD2 KCTD7 KDELR1 KDELR2 KDM6A KIAA1217 KIF19 KIF26A KLHL18 KLHL2
KMT2A L1CAM LAMC1 LARP4B LCOR LDB3 LHX1 LMNB2 LMTK1 LMTK2 LOC100010565 LOC100012727 LOC100016409 LOC100016606 LOC100016648 LOC100018186 LOC100024209 LOC100026391 LRIG2 LSM14A LUZP1 MACO1 MAF MAGI1 MAGI3
MAK MAP1B MAP4K4 MAPK1IP1L MAPRE1 MBNL2 MBOAT2 MCTP2 MED12L MED14 MEF2D MFHAS1 MINDY3 MLLT1 MORF4L1 MRAS MRTFB MST4 MT1A MTDH MYCBP2 MYO1C MYO1D MYO9A NAMPT
NANOS1 NBEAL1 NCALD NF1 NFIC NHS NIPA1 NIPBL NNT NOP9 NPAS3 NPTX1 NR4A3 NSG1 NUFIP2 NUMB NUP37 NYAP2 OGT ONECUT2 ONECUT3 OTUD6B PAIP1 PAN3 PANK3
PAX6 PBX2 PCDH10 PCDH11Y PCMT1 PCMTD1 PCNX1 PCSK5 PDE4D PDE7B PDE8B PDGFRA PDIA4 PDXDC1 PDZD8 PGAP1 PHACTR4 PHF12 PHF21B PHLDB1 PI4K2B PIAS1 PIK3R1 PKN2 PLCB4
PLCG1 PLEKHA7 PLOD2 POU2F2 POU4F1 PPFIBP1 PPIL1 PPP1R11 PPP1R12A PRDM1 PRDM16 PSME4 PTGR3 PTPRQ QKI RAB10 RAB2A RAB3GAP2 RAD23B RAP2B RAPGEF4 RAVER2 RCAN3 RCOR1 RDX
REEP1 RETREG1 RGS17 RHOBTB1 RHOJ RICTOR RIMS3 RNF139 RNF208 RP1-170O19.20 RSU1 RWDD4 S1PR1 SAR1B SCN3A SDC2 SEC62 SEMA5A SEMA6A SEPTIN11 SESN3 SETD7 SEZ6L2 SH3GLB1 SHC4
SLAIN2 SLC12A6 SLC16A7 SLC24A4 SLC6A6 SLC8A1 SLFN12 SLITRK4 SMAD1 SMIM14 SNAP23 SNX16 SNX22 SOS1 SOX5 SOX6 SP3 SP8 SS18 ST3GAL2 STAG1 STAM2 STMN2 SURF2 SYNE2
TACC1 TAF4 TAF4B TAOK1 TAPT1 TBC1D22B TBX15 TEAD1 TENM4 TFAP2B THBS2 TIAM1 TM9SF4 TMED2 TMEM198 TMEM218 TMX4 TNIK TNPO1 TNRC6A TNRC6B TNS1 TNS3 TOX TOX2
TOX3 TP53INP1 TP73 TPM2 TPT1 TRIM71 TRPM3 TSPAN14 TSPOAP1 TTBK2 TUBD1 TUT4 UBE2K UBXN10 UNKL USP15 USP5 VCL VGLL3 VLDLR VPS26B WASF2 WDR47 ZBTB20 ZBTB37
ZBTB7A ZCCHC14 ZDHHC17 ZDHHC5 ZEB1 ZFC3H1 ZNF532 ZNF697 ZNRF1

microRNA family: miR-96 (seed UUGGCAC)
Members: mdo-miR-96 UUUGGCACUAGCACAUUUUUGCU
